Organism: Homo sapiens
Evidence: text mining, prediction, high-throughput screens or automatic expansion of pathway diagrams; not curated as such by hand

Text-mined or predicted regulation:
Transcription factors without a cited paper, each regulates transcription of [this gene product]: CEBPA, CTCF, EGR1, ETS1, FOS, FOXA1, GATA3, PRDM14 [PAZAR, DoRothEA confidence D]

Intercellular roles and location: intracellular

Target: GBA3
Identifier: Q9H227
Protein name: Cytosolic beta-glucosidase